Glycerophospholipid metabolism in Thermobrachium celere DSM 8682
Subsystem of EMBL GEMs Thermobrachium celere DSM 8682, a genome-scale metabolic model of Thermobrachium celere DSM 8682. It holds 82 reactions and 12 genes.
The model file names no subsystems; reactions are grouped by the subsystem or pathway that their identifiers have in BiGG, VMH, KEGG or MetaCyc, so a group may be only a fragment of its pathway.

1. 2-acyl-glycerophospho-ethanolamine acyltransferase (n-C14:1)
   2-Acyl-sn-glycero-3-phosphoethanolamine (n-C14:1) + ATP + Tetradecenoate (n-C14:1) -> AMP + Phosphatidylethanolamine (ditetradec-7-enoyl, n-C14:1) + Diphosphate  (cytosol)

2. Diacylglycerol kinase (n-C12:0)
   1,2-Diacyl-sn-glycerol (didodecanoyl, n-C12:0) + ATP -> ADP + H+ + 1,2-didodecanoyl-sn-glycerol 3-phosphate  (cytosol)
   Genes: WP_018661794.1

3. CDP-diacylglycerol synthetase (n-C12:0), EC 2.7.7.41
   CTP + H+ + 1,2-didodecanoyl-sn-glycerol 3-phosphate -> CDP-1,2-didodecanoylglycerol + Diphosphate  (cytosol)
   Genes: WP_018661564.1 or WP_018661584.1

4. Phosphatidylglycerol synthase (n-C12:0), EC 2.7.8.5
   CDP-1,2-didodecanoylglycerol + Glycerol 3-phosphate -> CMP + H+ + Phosphatidylglycerophosphate (didodecanoyl, n-C12:0)  (cytosol)
   Genes: WP_018661607.1

5. Phosphatidylglycerol phosphate phosphatase (n-C14:0), EC 3.1.3.27
   H2O + Phosphatidylglycerophosphate (didodecanoyl, n-C12:0) -> Phosphatidylglycerol (didodecanoyl, n-C12:0) + Phosphate  (cytosol)

6. Phosphatidylserine syntase (n-C12:0), EC 2.7.8.8
   CDP-1,2-didodecanoylglycerol + L-Serine -> CMP + H+ + Phosphatidylserine (didodecanoyl, n-C12:0)  (cytosol)
   Genes: WP_018660848.1

7. Phosphatidylserine decarboxylase (n-C12:0), EC 4.1.1.65
   H+ + Phosphatidylserine (didodecanoyl, n-C12:0) -> CO2 + Phosphatidylethanolamine (didodecanoyl, n-C12:0)  (cytosol)
   Genes: WP_018662844.1

8. Diacylglycerol kinase (n-C14:0)
   1,2-Diacyl-sn-glycerol (ditetradecanoyl, n-C14:0) + ATP -> ADP + H+ + 1,2-ditetradecanoyl-sn-glycerol 3-phosphate  (cytosol)
   Genes: WP_018661794.1

9. CDP-diacylglycerol synthetase (n-C14:0), EC 2.7.7.41
   CTP + H+ + 1,2-ditetradecanoyl-sn-glycerol 3-phosphate -> CDP-1,2-ditetradecanoylglycerol + Diphosphate  (cytosol)
   Genes: WP_018661564.1 or WP_018661584.1

10. Phosphatidylglycerol synthase (n-C14:0)
   CDP-1,2-ditetradecanoylglycerol + Glycerol 3-phosphate -> CMP + H+ + Phosphatidylglycerophosphate (ditetradecanoyl, n-C14:0)  (cytosol)
   Genes: WP_018661607.1

11. Phosphatidylglycerol phosphate phosphatase (n-C14:0)
   H2O + Phosphatidylglycerophosphate (ditetradecanoyl, n-C14:0) -> Phosphatidylglycerol (ditetradecanoyl, n-C14:0) + Phosphate  (cytosol)

12. Phosphatidylserine syntase (n-C14:0)
   CDP-1,2-ditetradecanoylglycerol + L-Serine -> CMP + H+ + Phosphatidylserine (ditetradecanoyl, n-C14:0)  (cytosol)
   Genes: WP_018660848.1

13. Phosphatidylserine decarboxylase (n-C14:0)
   H+ + Phosphatidylserine (ditetradecanoyl, n-C14:0) -> CO2 + Phosphatidylethanolamine (ditetradecanoyl, n-C14:0)  (cytosol)
   Genes: WP_018662844.1

14. Diacylglycerol kinase (n-C16:0), EC 2.7.1.107
   1,2-Diacyl-sn-glycerol (dihexadecanoyl, n-C16:0) + ATP -> ADP + H+ + 1,2-dihexadecanoyl-sn-glycerol 3-phosphate  (cytosol)
   Genes: WP_018661794.1

15. CDP-diacylglycerol synthetase (n-C16:0), EC 2.7.7.41
   CTP + H+ + 1,2-dihexadecanoyl-sn-glycerol 3-phosphate -> CDP-1,2-dihexadecanoylglycerol + Diphosphate  (cytosol)
   Genes: WP_018661564.1 or WP_018661584.1

16. Phosphatidylserine syntase (n-C16:0), EC 2.7.8.8
   CDP-1,2-dihexadecanoylglycerol + L-Serine -> CMP + H+ + Phosphatidylserine (dihexadecanoyl, n-C16:0)  (cytosol)
   Genes: WP_018660848.1

17. Phosphatidylserine decarboxylase (n-C16:0), EC 4.1.1.65
   H+ + Phosphatidylserine (dihexadecanoyl, n-C16:0) -> CO2 + Phosphatidylethanolamine (dihexadecanoyl, n-C16:0)  (cytosol)
   Genes: WP_018662844.1

18. Diacylglycerol kinase (n-C16:1)
   1,2-Diacyl-sn-glycerol (dihexadec-9-enoyl, n-C16:1) + ATP -> ADP + H+ + 1,2-dihexadec-9-enoyl-sn-glycerol 3-phosphate  (cytosol)
   Genes: WP_018661794.1

19. CDP-diacylglycerol synthetase (n-C16:1), EC 2.7.7.41
   CTP + H+ + 1,2-dihexadec-9-enoyl-sn-glycerol 3-phosphate -> CDP-1,2-dihexadec-9-enoylglycerol + Diphosphate  (cytosol)
   Genes: WP_018661564.1 or WP_018661584.1

20. Phosphatidylglycerol synthase (n-C16:1), EC 2.7.8.5
   CDP-1,2-dihexadec-9-enoylglycerol + Glycerol 3-phosphate -> CMP + H+ + Phosphatidylglycerophosphate (dihexadec-9-enoyl, n-C16:1)  (cytosol)
   Genes: WP_018661607.1

21. Phosphatidylglycerol phosphate phosphatase (n-C16:1), EC 3.1.3.27
   H2O + Phosphatidylglycerophosphate (dihexadec-9-enoyl, n-C16:1) -> Phosphatidylglycerol (dihexadec-9-enoyl, n-C16:1) + Phosphate  (cytosol)

22. Diacylglycerol kinase (n-C18:0)
   1,2-Diacyl-sn-glycerol (dioctadecanoyl, n-C18:0) + ATP -> ADP + H+ + 1,2-dioctadecanoyl-sn-glycerol 3-phosphate  (cytosol)
   Genes: WP_018661794.1

23. CDP-diacylglycerol synthetase (n-C18:0), EC 2.7.7.41
   CTP + H+ + 1,2-dioctadecanoyl-sn-glycerol 3-phosphate -> CDP-1,2-dioctadecanoylglycerol + Diphosphate  (cytosol)
   Genes: WP_018661564.1 or WP_018661584.1

24. Phosphatidylglycerol synthase (n-C18:0), EC 2.7.8.5
   CDP-1,2-dioctadecanoylglycerol + Glycerol 3-phosphate -> CMP + H+ + Phosphatidylglycerophosphate (dioctadecanoyl, n-C18:0)  (cytosol)
   Genes: WP_018661607.1

25. Phosphatidylglycerol phosphate phosphatase (n-C18:0), EC 3.1.3.27
   H2O + Phosphatidylglycerophosphate (dioctadecanoyl, n-C18:0) -> Phosphatidylglycerol (dioctadecanoyl, n-C18:0) + Phosphate  (cytosol)

26. Phosphatidylserine syntase (n-C18:0), EC 2.7.8.8
   CDP-1,2-dioctadecanoylglycerol + L-Serine -> CMP + H+ + Phosphatidylserine (dioctadecanoyl, n-C18:0)  (cytosol)
   Genes: WP_018660848.1

27. Phosphatidylserine decarboxylase (n-C18:0), EC 4.1.1.65
   H+ + Phosphatidylserine (dioctadecanoyl, n-C18:0) -> CO2 + Phosphatidylethanolamine (dioctadecanoyl, n-C18:0)  (cytosol)
   Genes: WP_018662844.1

28. Diacylglycerol kinase (n-C18:1)
   1,2-Diacyl-sn-glycerol (dioctadec-11-enoyl, n-C18:1) + ATP -> ADP + H+ + 1,2-dioctadec-11-enoyl-sn-glycerol 3-phosphate  (cytosol)
   Genes: WP_018661794.1

29. CDP-diacylglycerol synthetase (n-C18:1), EC 2.7.7.41
   CTP + H+ + 1,2-dioctadec-11-enoyl-sn-glycerol 3-phosphate -> CDP-1,2-dioctadec-11-enoylglycerol + Diphosphate  (cytosol)
   Genes: WP_018661564.1 or WP_018661584.1

30. Phosphatidylglycerol synthase (n-C18:1), EC 2.7.8.5
   CDP-1,2-dioctadec-11-enoylglycerol + Glycerol 3-phosphate -> CMP + H+ + Phosphatidylglycerophosphate (dioctadec-11-enoyl, n-C18:1)  (cytosol)
   Genes: WP_018661607.1

31. Phosphatidylglycerol phosphate phosphatase (n-C18:1), EC 3.1.3.27
   H2O + Phosphatidylglycerophosphate (dioctadec-11-enoyl, n-C18:1) -> Phosphatidylglycerol (dioctadec-11-enoyl, n-C18:1) + Phosphate  (cytosol)

32. Phosphatidylserine syntase (n-C18:1), EC 2.7.8.8
   CDP-1,2-dioctadec-11-enoylglycerol + L-Serine -> CMP + H+ + Phosphatidylserine (dioctadec-11-enoyl, n-C18:1)  (cytosol)
   Genes: WP_018660848.1

33. Phosphatidylserine decarboxylase (n-C18:1), EC 4.1.1.65
   H+ + Phosphatidylserine (dioctadec-11-enoyl, n-C18:1) -> CO2 + Phosphatidylethanolamine (dioctadec-11-enoyl, n-C18:1)  (cytosol)
   Genes: WP_018662844.1

34. Lysophospholipase L2 (2-acylglycerophosphoethanolamine, n-C18:0), EC 3.1.1.5
   2-Acyl-sn-glycero-3-phosphoethanolamine (n-C18:0) + H2O -> Sn-Glycero-3-phosphoethanolamine + H+ + Octadecanoate (n-C18:0)  (cytosol)

35. Glycerophosphodiester phosphodiesterase (Glycerophosphoethanolamine), EC 3.1.4.46
   Sn-Glycero-3-phosphoethanolamine + H2O -> Ethanolamine + Glycerol 3-phosphate + H+  (cytosol)
   Genes: WP_084739335.1

36. Glycerol-3-phosphate acyltransferase (C12:0), EC 2.3.1.15
   Dodecanoyl-ACP (n-C12:0ACP) + Glycerol 3-phosphate -> 1-dodecanoyl-sn-glycerol 3-phosphate + Acyl carrier protein  (cytosol)
   Genes: WP_018661507.1

37. 1-tetradecanoyl-sn-glycerol 3-phosphate O-acyltransferase (n-C12:0), EC 2.3.1.51
   1-dodecanoyl-sn-glycerol 3-phosphate + Dodecanoyl-ACP (n-C12:0ACP) -> Acyl carrier protein + 1,2-didodecanoyl-sn-glycerol 3-phosphate  (cytosol)

38. Glycerol-3-phosphate acyltransferase (C14:0), EC 2.3.1.15
   Glycerol 3-phosphate + Myristoyl-ACP (n-C14:0ACP) -> 1-tetradecanoyl-sn-glycerol 3-phosphate + Acyl carrier protein  (cytosol)
   Genes: WP_018661507.1

39. 1-tetradecanoyl-sn-glycerol 3-phosphate O-acyltransferase (n-C14:0), EC 2.3.1.51
   1-tetradecanoyl-sn-glycerol 3-phosphate + Myristoyl-ACP (n-C14:0ACP) -> Acyl carrier protein + 1,2-ditetradecanoyl-sn-glycerol 3-phosphate  (cytosol)

40. Glycerol-3-phosphate acyltransferase (C16:0), EC 2.3.1.15
   Glycerol 3-phosphate + Palmitoyl-ACP (n-C16:0ACP) -> 1-hexadecanoyl-sn-glycerol 3-phosphate + Acyl carrier protein  (cytosol)
   Genes: WP_018661507.1 or WP_084739291.1

41. 1-hexadecanoyl-sn-glycerol 3-phosphate O-acyltransferase (n-C16:0), EC 2.3.1.51
   1-hexadecanoyl-sn-glycerol 3-phosphate + Palmitoyl-ACP (n-C16:0ACP) -> Acyl carrier protein + 1,2-dihexadecanoyl-sn-glycerol 3-phosphate  (cytosol)
   Genes: WP_018661992.1

42. Glycerol-3-phosphate acyltransferase (C16:1), EC 2.3.1.15
   Glycerol 3-phosphate + Cis-hexadec-9-enoyl-[acyl-carrier protein] (n-C16:1) -> 1-hexadec-9-enoyl-sn-glycerol 3-phosphate + Acyl carrier protein  (cytosol)
   Genes: WP_018661507.1 or WP_084739291.1

43. 1-hexadec-7-enoyl-sn-glycerol 3-phosphate O-acyltransferase (n-C16:1), EC 2.3.1.51
   1-hexadec-9-enoyl-sn-glycerol 3-phosphate + Cis-hexadec-9-enoyl-[acyl-carrier protein] (n-C16:1) -> Acyl carrier protein + 1,2-dihexadec-9-enoyl-sn-glycerol 3-phosphate  (cytosol)
   Genes: WP_018661992.1

44. Glycerol-3-phosphate acyltransferase (C18:0), EC 2.3.1.15
   Glycerol 3-phosphate + Octadecanoyl-ACP (n-C18:0ACP) -> 1-octadecanoyl-sn-glycerol 3-phosphate + Acyl carrier protein  (cytosol)
   Genes: WP_018661507.1 or WP_084739291.1

45. 1-octadecanoyl-sn-glycerol 3-phosphate O-acyltransferase (n-C18:0), EC 2.3.1.51
   1-octadecanoyl-sn-glycerol 3-phosphate + Octadecanoyl-ACP (n-C18:0ACP) -> Acyl carrier protein + 1,2-dioctadecanoyl-sn-glycerol 3-phosphate  (cytosol)
   Genes: WP_018661992.1

46. Glycerol-3-phosphate acyltransferase (C18:1), EC 2.3.1.15
   Glycerol 3-phosphate + Cis-octadec-11-enoyl-[acyl-carrier protein] (n-C18:1) -> 1-octadec-11-enoyl-sn-glycerol 3-phosphate + Acyl carrier protein  (cytosol)
   Genes: WP_018661507.1 or WP_084739291.1

47. 1-octadec-7-enoyl-sn-glycerol 3-phosphate O-acyltransferase (n-C18:1), EC 2.3.1.51
   1-octadec-11-enoyl-sn-glycerol 3-phosphate + Cis-octadec-11-enoyl-[acyl-carrier protein] (n-C18:1) -> Acyl carrier protein + 1,2-dioctadec-11-enoyl-sn-glycerol 3-phosphate  (cytosol)
   Genes: WP_018661992.1

48. Glycerol-3-phosphate dehydrogenase (NAD), EC 1.1.1.94
   Glycerol 3-phosphate + NAD+ <-> Dihydroxyacetone phosphate + H+ + NADH  (cytosol)
   Genes: WP_018662414.1 or WP_040683739.1

49. Lysophospholipase L2 (2-acylglycerophosphoglycerol, n-C16:1)
   2-Acyl-sn-glycero-3-phosphoglycerol (n-C16:1) + H2O -> Glycerophosphoglycerol + H+ + Hexadecenoate (n-C16:1)  (cytosol)

50. Glycerophosphodiester phosphodiesterase (Glycerophosphoglycerol), EC 3.1.4.46
   Glycerophosphoglycerol + H2O -> Glycerol + Glycerol 3-phosphate + H+  (cytosol)
   Genes: WP_084739335.1

51. Phosphatidate phosphatase (periplasmic, n-C16:0), EC 3.1.3.4
   H2O + 1,2-dihexadecanoyl-sn-glycerol 3-phosphate -> 1,2-Diacyl-sn-glycerol (dihexadecanoyl, n-C16:0) + Phosphate  (periplasm)

52. Phosphatidylglycerol phosphate phosphatase (periplasm, n-C14:0), EC 3.1.3.27
   H2O + Phosphatidylglycerophosphate (didodecanoyl, n-C12:0) -> Phosphatidylglycerol (didodecanoyl, n-C12:0) + Phosphate  (periplasm)

53. Cardiolipin synthase (periplasmic, n-C12:0)
   2 Phosphatidylglycerol (didodecanoyl, n-C12:0) <-> Cardiolipin (tetradodecanoyl, n-C12:0) + Glycerol  (periplasm)

54. Cardiolipin hydrolase (periplasm, n-C12:0)
   Cardiolipin (tetradodecanoyl, n-C12:0) + H2O -> H+ + 1,2-didodecanoyl-sn-glycerol 3-phosphate + Phosphatidylglycerol (didodecanoyl, n-C12:0)  (periplasm)

55. Phosphatidate phosphatase (periplasmic, n-C12:0)
   H2O + 1,2-didodecanoyl-sn-glycerol 3-phosphate -> 1,2-Diacyl-sn-glycerol (didodecanoyl, n-C12:0) + Phosphate  (periplasm)

56. Cardiolipin synthase (periplasmic, n-C14:0)
   2 Phosphatidylglycerol (ditetradecanoyl, n-C14:0) <-> Cardiolipin (tetratetradecanoyl, n-C14:0) + Glycerol  (periplasm)

57. Cardiolipin hydrolase (periplasm, n-C14:0)
   Cardiolipin (tetratetradecanoyl, n-C14:0) + H2O -> H+ + 1,2-ditetradecanoyl-sn-glycerol 3-phosphate + Phosphatidylglycerol (ditetradecanoyl, n-C14:0)  (periplasm)

58. Phosphatidate phosphatase (periplasmic, n-C14:0)
   H2O + 1,2-ditetradecanoyl-sn-glycerol 3-phosphate -> 1,2-Diacyl-sn-glycerol (ditetradecanoyl, n-C14:0) + Phosphate  (periplasm)

59. Cardiolipin synthase (periplasmic, n-C16:1)
   2 Phosphatidylglycerol (dihexadec-9-enoyl, n-C16:1) <-> Cardiolipin (tetrahexadec-9-enoyl, n-C16:1) + Glycerol  (periplasm)

60. Cardiolipin hydrolase (periplasm, n-C16:1)
   Cardiolipin (tetrahexadec-9-enoyl, n-C16:1) + H2O -> H+ + 1,2-dihexadec-9-enoyl-sn-glycerol 3-phosphate + Phosphatidylglycerol (dihexadec-9-enoyl, n-C16:1)  (periplasm)

61. Phosphatidate phosphatase (periplasmic, n-C16:1)
   H2O + 1,2-dihexadec-9-enoyl-sn-glycerol 3-phosphate -> 1,2-Diacyl-sn-glycerol (dihexadec-9-enoyl, n-C16:1) + Phosphate  (periplasm)

62. Phospholipase A1 (phosphatidylglycerol, n-C16:1) (periplasm)
   H2O + Phosphatidylglycerol (dihexadec-9-enoyl, n-C16:1) -> 2-Acyl-sn-glycero-3-phosphoglycerol (n-C16:1) + H+ + Hexadecenoate (n-C16:1)  (periplasm)

63. Cardiolipin synthase (periplasmic, n-C18:0)
   2 Phosphatidylglycerol (dioctadecanoyl, n-C18:0) <-> Cardiolipin (tetraoctadecanoyl, n-C18:0) + Glycerol  (periplasm)

64. Cardiolipin hydrolase (periplasm, n-C18:0)
   Cardiolipin (tetraoctadecanoyl, n-C18:0) + H2O -> H+ + 1,2-dioctadecanoyl-sn-glycerol 3-phosphate + Phosphatidylglycerol (dioctadecanoyl, n-C18:0)  (periplasm)

65. Phosphatidate phosphatase (periplasmic, n-C18:0)
   H2O + 1,2-dioctadecanoyl-sn-glycerol 3-phosphate -> 1,2-Diacyl-sn-glycerol (dioctadecanoyl, n-C18:0) + Phosphate  (periplasm)

66. Cardiolipin synthase (periplasmic, n-C18:1)
   2 Phosphatidylglycerol (dioctadec-11-enoyl, n-C18:1) <-> Cardiolipin (tetraoctadec-11-enoyl, n-C18:1) + Glycerol  (periplasm)

67. Cardiolipin hydrolase (periplasm, n-C18:1)
   Cardiolipin (tetraoctadec-11-enoyl, n-C18:1) + H2O -> H+ + 1,2-dioctadec-11-enoyl-sn-glycerol 3-phosphate + Phosphatidylglycerol (dioctadec-11-enoyl, n-C18:1)  (periplasm)

68. Phosphatidate phosphatase (periplasmic, n-C18:1)
   H2O + 1,2-dioctadec-11-enoyl-sn-glycerol 3-phosphate -> 1,2-Diacyl-sn-glycerol (dioctadec-11-enoyl, n-C18:1) + Phosphate  (periplasm)

69. Phosphatidylglycerol phosphate phosphatase (periplasm, n-C14:0)
   H2O + Phosphatidylglycerophosphate (ditetradecanoyl, n-C14:0) -> Phosphatidylglycerol (ditetradecanoyl, n-C14:0) + Phosphate  (periplasm)

70. Phosphatidylglycerol phosphate phosphatase (periplasm, n-C16:1), EC 3.1.3.27
   H2O + Phosphatidylglycerophosphate (dihexadec-9-enoyl, n-C16:1) -> Phosphatidylglycerol (dihexadec-9-enoyl, n-C16:1) + Phosphate  (periplasm)

71. Phosphatidylglycerol phosphate phosphatase (periplasm, n-C18:0), EC 3.1.3.27
   H2O + Phosphatidylglycerophosphate (dioctadecanoyl, n-C18:0) -> Phosphatidylglycerol (dioctadecanoyl, n-C18:0) + Phosphate  (periplasm)

72. Phosphatidylglycerol phosphate phosphatase (periplasm, n-C18:1), EC 3.1.3.27
   H2O + Phosphatidylglycerophosphate (dioctadec-11-enoyl, n-C18:1) -> Phosphatidylglycerol (dioctadec-11-enoyl, n-C18:1) + Phosphate  (periplasm)

73. Phospholipase A1 (phosphatidylethanolamine, n-C14:1) (periplasm)
   H2O + Phosphatidylethanolamine (ditetradec-7-enoyl, n-C14:1) -> 2-Acyl-sn-glycero-3-phosphoethanolamine (n-C14:1) + H+ + Tetradecenoate (n-C14:1)  (periplasm)

74. Phospholipase A1 (phosphatidylethanolamine, n-C18:0) (periplasm), EC 3.1.1.32
   H2O + Phosphatidylethanolamine (dioctadecanoyl, n-C18:0) -> 2-Acyl-sn-glycero-3-phosphoethanolamine (n-C18:0) + H+ + Octadecanoate (n-C18:0)  (periplasm)

75. Phospholipase A2 (phosphatidylethanolamine, n-C12:0) (periplasm)
   H2O + Phosphatidylethanolamine (didodecanoyl, n-C12:0) -> 1-Acyl-sn-glycero-3-phosphoethanolamine (n-C12:0) + Dodecanoate (n-C12:0) + H+  (periplasm)

76. Lysophospholipase L1 (2-acylglycerophosphoethanolamine, n-C12:0) (periplasm)
   1-Acyl-sn-glycero-3-phosphoethanolamine (n-C12:0) + H2O -> Dodecanoate (n-C12:0) + Sn-Glycero-3-phosphoethanolamine + H+  (periplasm)

77. Phospholipase A2 (phosphatidylethanolamine, n-C14:0) (periplasm)
   H2O + Phosphatidylethanolamine (ditetradecanoyl, n-C14:0) -> 1-Acyl-sn-glycero-3-phosphoethanolamine (n-C14:0) + H+ + Tetradecanoate (n-C14:0)  (periplasm)

78. Lysophospholipase L1 (2-acylglycerophosphoethanolamine, n-C14:0) (periplasm)
   1-Acyl-sn-glycero-3-phosphoethanolamine (n-C14:0) + H2O -> Sn-Glycero-3-phosphoethanolamine + H+ + Tetradecanoate (n-C14:0)  (periplasm)

79. Phospholipase A2 (phosphatidylethanolamine, n-C16:0) (periplasm)
   H2O + Phosphatidylethanolamine (dihexadecanoyl, n-C16:0) -> 1-Acyl-sn-glycero-3-phosphoethanolamine (n-C16:0) + H+ + Hexadecanoate (n-C16:0)  (periplasm)

80. Lysophospholipase L1 (2-acylglycerophosphoethanolamine, n-C16:0) (periplasm)
   1-Acyl-sn-glycero-3-phosphoethanolamine (n-C16:0) + H2O -> Sn-Glycero-3-phosphoethanolamine + H+ + Hexadecanoate (n-C16:0)  (periplasm)

81. Phospholipase A2 (phosphatidylethanolamine, n-C18:1) (periplasm)
   H2O + Phosphatidylethanolamine (dioctadec-11-enoyl, n-C18:1) -> 1-Acyl-sn-glycero-3-phosphoethanolamine (n-C18:1) + H+ + Octadecenoate (n-C18:1)  (periplasm)

82. Lysophospholipase L1 (2-acylglycerophosphoethanolamine, n-C18:1) (periplasm)
   1-Acyl-sn-glycero-3-phosphoethanolamine (n-C18:1) + H2O -> Sn-Glycero-3-phosphoethanolamine + H+ + Octadecenoate (n-C18:1)  (periplasm)

Genes: WP_018661992.1, WP_018661794.1, WP_018661564.1, WP_018661584.1, WP_018661507.1, WP_084739291.1, WP_018662414.1, WP_040683739.1, WP_084739335.1, WP_018661607.1, WP_018662844.1, WP_018660848.1